L-asparagine biosynthesis in Camelus ferus

Class: Amino-acid biosynthesis. Proteins placed by automatic annotation (unreviewed entries).

Sub-pathway: L-asparagine from L-aspartate (L-Gln route)
Step 1 of 1: asparagine synthase (glutamine-hydrolyzing) (EC 6.3.5.4). Genes: ASNS (A0A8B8TCI1)
  L-aspartate + L-glutamine + ATP + H2O = L-asparagine + L-glutamate + AMP + diphosphate + H(+) [RHEA:12228]
